Sulfate activation for sulfonation

Organism: Chenopodium quinoa
Source: Plant Reactome R-CQI-1119529; GO: 3'-phosphoadenosine 5'-phosphosulfate biosynthetic process (GO:0050428)

Inferred computationally, by protein orthology, from the curated rice pathway; names of forms and residue numbers follow that pathway's proteins.

Part of: Inorganic nutrients metabolism

Steps:

(1) sulfate+ATP->diphosphate+adenosine 5'-phosphosulfate
ATP + SO4(2-) => APS + diphosphate
Takes place in: plastid stroma
Enzyme or catalyst: sulfate adenylyltransferase, sulfate adenylyltransferase (ATP) activity (EC 2.7.7.4)
Where:
  SO4(2-) = sulfate
  APS = 5'-adenylyl sulfate(2-)
  sulfate adenylyltransferase = any of Homologues of sulfate adenylyltransferase (LOC_OS03G53230.1), Homologues of sulfate adenylyltransferase (LOC_OS04G02050.1)
  Homologues of sulfate adenylyltransferase (LOC_OS03G53230.1) = any of LOC110728719, LOC110728420
  Homologues of sulfate adenylyltransferase (LOC_OS04G02050.1) = any of AUR62033842, LOC110688716

Participating genes (4): AUR62033842, LOC110688716, LOC110728420, LOC110728719